Organism: Mus musculus
Source: Rat Genome Database disease ontology annotations
Evidence codes: ISO sequence orthology

Genes annotated directly (98):
- Kmt2b (lysine (K)-specific methyltransferase 2B): ISO from ClinVar PMID:25741868
- Fgfr2 (fibroblast growth factor receptor 2): ISO from ClinVar PMID:10067911
- Fto (FTO alpha-ketoglutarate dependent dioxygenase): ISO from ClinVar PMID:25741868
- Setd2 (SET domain containing 2): ISO from ClinVar PMID:31474318
- Cftr (CF transmembrane conductance regulator): ISO from ClinVar PMID:11186891
- Amer1 (APC membrane recruitment 1): ISO from ClinVar PMID:25741868
- Grin2b (glutamate receptor, ionotropic, NMDA2B (epsilon 2)): ISO from ClinVar PMID:25741868
- Lama1 (laminin, alpha 1): ISO from ClinVar PMID:25741868
- Rab5c (RAB5C, member RAS oncogene family): ISO from ClinVar PMID:25741868
- Atp1a3 (ATPase, Na+/K+ transporting, alpha 3 polypeptide): ISO from ClinVar PMID:22842232
- mt-Nd1 (NADH dehydrogenase 1, mitochondrial): ISO from ClinVar PMID:15466014
- Kdm5c (lysine demethylase 5C): ISO from ClinVar PMID:25741868
- Ap4m1 (adaptor-related protein complex AP-4, mu 1): ISO from ClinVar PMID:17576681
- Kif7 (kinesin family member 7): ISO from ClinVar PMID:25741868
- Kif4 (kinesin family member 4): ISO from ClinVar PMID:31474318
- Kmt2e (lysine (K)-specific methyltransferase 2E): ISO from ClinVar PMID:25741868
- H1f4 (H1.4 linker histone, cluster member): ISO from ClinVar PMID:25741868
- Mecp2 (methyl CpG binding protein 2): ISO from ClinVar PMID:25741868
- Lamb1 (laminin B1): ISO from ClinVar PMID:25741868
- Dnm1l (dynamin 1-like): ISO from ClinVar PMID:20696759
- Pex6 (peroxisomal biogenesis factor 6): ISO from ClinVar PMID:19877282
- Cldn5 (claudin 5): ISO from ClinVar PMID:25741868
- Rbm20 (RNA binding motif protein 20): ISO from ClinVar PMID:19712804
- Stx1b (syntaxin 1B): ISO from ClinVar PMID:25741868
- Cntnap1 (contactin associated protein-like 1): ISO from ClinVar PMID:25741868
- Ddx3x (DEAD box helicase 3, X-linked): ISO from ClinVar PMID:12535527
- Dctn2 (dynactin 2): ISO from ClinVar PMID:25741868
- Tbck (TBC1 domain containing kinase): ISO from ClinVar PMID:25741868
- Hdac8 (histone deacetylase 8): ISO from ClinVar PMID:20301283
- Tubb5 (tubulin, beta 5 class I): ISO from ClinVar PMID:25741868
- Ugp2 (UDP-glucose pyrophosphorylase 2): ISO from ClinVar PMID:25741868
- Cyp11a1 (cytochrome P450, family 11, subfamily a, polypeptide 1): ISO from ClinVar PMID:15507506
- Cdk13 (cyclin dependent kinase 13): ISO from ClinVar PMID:25741868
- Iars2 (isoleucine-tRNA synthetase 2, mitochondrial): ISO from ClinVar PMID:25741868
- Tubb2b (tubulin, beta 2B class IIB): ISO from ClinVar PMID:25741868
- Cacna1i (calcium channel, voltage-dependent, alpha 1I subunit): ISO from ClinVar PMID:25741868
- Bbs10 (Bardet-Biedl syndrome 10): ISO from ClinVar PMID:25741868
- Itpr1 (inositol 1,4,5-trisphosphate receptor 1): ISO from ClinVar PMID:25741868
- Pdgfrb (platelet derived growth factor receptor, beta polypeptide): ISO from ClinVar PMID:25741868
- Pex5 (peroxisomal biogenesis factor 5): ISO from ClinVar PMID:25741868
- Nfia (nuclear factor I/A): ISO from ClinVar PMID:22542183
- Dync1h1 (dynein cytoplasmic 1 heavy chain 1): ISO from ClinVar PMID:25741868
- Snx14 (sorting nexin 14): ISO from ClinVar PMID:25439728
- Ppp2r1a (protein phosphatase 2, regulatory subunit A, alpha): ISO from ClinVar PMID:25741868
- Grin1 (glutamate receptor, ionotropic, NMDA1 (zeta 1)): ISO from ClinVar PMID:15970596
- Arx (aristaless related homeobox): ISO from ClinVar PMID:25741868
- Ccdc39 (coiled-coil domain containing 39): ISO PMID:31771992
- Gfap (glial fibrillary acidic protein): ISO from ClinVar PMID:25741868
- Ebf3 (early B cell factor 3): ISO from ClinVar PMID:25741868
- Ofd1 (OFD1, centriole and centriolar satellite protein): ISO from ClinVar PMID:25741868
- Snap29 (synaptosomal-associated protein 29): ISO from ClinVar PMID:15968592
- Kdm5b (lysine demethylase 5B): ISO from ClinVar PMID:25741868
- Wdr37 (WD repeat domain 37): ISO from ClinVar PMID:25741868
- Fgfr3 (fibroblast growth factor receptor 3): ISO from ClinVar PMID:10053006
- Aldh7a1 (aldehyde dehydrogenase family 7, member A1): ISO from ClinVar PMID:16491085
- Lig4 (ligase IV, DNA, ATP-dependent): ISO from ClinVar PMID:11779494
- Cit (citron): ISO from ClinVar PMID:25741868
- Tuba1a (tubulin, alpha 1A): ISO from ClinVar PMID:25741868
- Scn3a (sodium channel, voltage-gated, type III, alpha): ISO from ClinVar PMID:28492532
- Flvcr1 (feline leukemia virus subgroup C cellular receptor 1): ISO from ClinVar PMID:25741868
- Magel2 (MAGE family member L2): ISO from ClinVar PMID:24076603
- Mtor (mechanistic target of rapamycin kinase): ISO from ClinVar PMID:25741868
- Pus7 (pseudouridylate synthase 7): ISO from ClinVar PMID:25741868
- Polr3a (polymerase (RNA) III (DNA directed) polypeptide A): ISO from ClinVar PMID:25741868
- Glul (glutamate-ammonia ligase): ISO from ClinVar PMID:25741868
- Cdk8 (cyclin dependent kinase 8): ISO from ClinVar PMID:25741868
- Ndufaf8 (NADH:ubiquinone oxidoreductase complex assembly factor 8): ISO from ClinVar PMID:25741868
- Kat6b (K(lysine) acetyltransferase 6B): ISO from ClinVar PMID:22265014
- Pprc1 (peroxisome proliferative activated receptor, gamma, coactivator-related 1): ISO from ClinVar PMID:25741868
- Ski (ski proto-oncogene): ISO from ClinVar PMID:19114989
- Dcx (doublecortin): ISO from ClinVar PMID:11175293
- Tango2 (transport and golgi organization 2): ISO from ClinVar PMID:25741868
- Cplane1 (ciliogenesis and planar polarity effector 1): ISO from ClinVar PMID:25741868
- Ctcf (CCCTC-binding factor): ISO from ClinVar PMID:25741868
- Gm25541 (predicted gene, 25541): ISO from ClinVar PMID:25741868
- Shank3 (SH3 and multiple ankyrin repeat domains 3): ISO from ClinVar PMID:25741868
- Chd7 (chromodomain helicase DNA binding protein 7): ISO from ClinVar PMID:16763960
- Slc5a6 (solute carrier family 5 (sodium-dependent vitamin transporter), member 6): ISO from ClinVar PMID:25741868
- Agrn (agrin): ISO from ClinVar PMID:25741868
- Phactr1 (phosphatase and actin regulator 1): ISO from ClinVar PMID:25741868
- Ifih1 (interferon induced with helicase C domain 1): ISO from ClinVar PMID:25620204
- Mtfmt (mitochondrial methionyl-tRNA formyltransferase): ISO from ClinVar PMID:22499348
- Pomt2 (protein-O-mannosyltransferase 2): ISO from ClinVar PMID:17576681
- Tubb3 (tubulin, beta 3 class III): ISO from ClinVar PMID:18414213
- Adora1 (adenosine A1 receptor): ISO PMID:12151769
- Nbas (neuroblastoma amplified sequence): ISO from ClinVar PMID:25741868
- Ophn1 (oligophrenin 1): ISO from ClinVar PMID:25741868
- Med12 (mediator complex subunit 12): ISO from ClinVar PMID:25741868
- Spop (speckle-type BTB/POZ protein): ISO from ClinVar PMID:25741868
- Dym (dymeclin): ISO from ClinVar PMID:12491225
- Mks1 (MKS transition zone complex subunit 1): ISO from ClinVar PMID:16415886
- Traf7 (TNF receptor-associated factor 7): ISO from ClinVar PMID:25741868
- Scn5a (sodium channel, voltage-gated, type V, alpha): ISO from ClinVar PMID:19694019
- Sart3 (squamous cell carcinoma antigen recognized by T cells 3): ISO from ClinVar PMID:37296101
- Slc2a1 (solute carrier family 2 (facilitated glucose transporter), member 1): ISO from ClinVar PMID:15622525
- Ngly1 (N-glycanase 1): ISO from ClinVar PMID:25741868
- Slc25a1 (solute carrier family 25 (mitochondrial carrier, citrate transporter), member 1): ISO from ClinVar PMID:23393310
- Ppa2 (pyrophosphatase (inorganic) 2): ISO from ClinVar PMID:25741868

Genes annotated directly: ISO from ClinVar (12):
Basp1, Camk2b, Col1a1, Dnmt3a, Med13l, Nrp2, Pafah1b1, Ppfia3, Rbpj, Taf1, Usp9x, Zbtb20

Further genes annotated to more specific terms (3):
Crb2, Kidins220, Mycn

Disease: Ventriculomegaly
This disease involves dilatation of the ventricles of the brain.
Identifier: DOID:9009131
Synonyms: dilated ventricles; enlarged cerebral ventricles; enlarged ventricles; enlarged ventricular system
Parent terms: is a Neurodevelopmental Disorders
Child terms with annotated genes: ventriculomegaly - cystic kidney disease (1); Ventriculomegaly and Arthrogryposis (1); Megalencephaly-Polydactyly Syndrome (1)
